Prephenate biosynthesis in Kushneria sinocarnis

Class: Metabolic intermediate biosynthesis. Proteins placed by automatic annotation (unreviewed entries).

Sub-pathway: prephenate from chorismate
Step 1 of 1: chorismate mutase (EC 5.4.99.5); prephenate dehydratase (EC 4.2.1.51). Genes: C7446_2187 (A0A420WVA2)
  chorismate = prephenate [RHEA:13897]
  prephenate + H(+) = 3-phenylpyruvate + CO2 + H2O [RHEA:21648]
